methylerythritol phosphate pathway

Organism: Streptococcus pneumoniae TIGR4
Source: SPNE170187Cyc 17.0 (computationally predicted pathway/genome database)

Reaction steps:
1. H+ + pyruvate + D-glyceraldehyde 3-phosphate => 1-deoxy-D-xylulose 5-phosphate + CO2 (EC 2.2.1.7; DXS-RXN)
   enzyme: 1-deoxyxylulose-5-phosphate synthase, encoded by SP_2127; located in cytoplasm; evidence: computational, PMID 15189570
2. 1-deoxy-D-xylulose 5-phosphate + NADPH + H+ => 2-C-methyl-D-erythritol-4-phosphate + NADP+ (EC 1.1.1.267; DXPREDISOM-RXN)
   no enzyme is linked to this step in the database
3. H+ + 2-C-methyl-D-erythritol-4-phosphate + CTP => 4-(cytidine 5'-diphospho)-2-C-methyl-D-erythritol + diphosphate (EC 2.7.7.60; 2.7.7.60-RXN)
   enzyme: 2-C-methyl-D-erythritol 4-phosphate cytidylyltransferase, encoded by ispD (SP_1271); located in cytoplasm
4. 4-(cytidine 5'-diphospho)-2-C-methyl-D-erythritol + ATP => H+ + 2-phospho-4-(cytidine 5'-diphospho)-2-C-methyl-D-erythritol + ADP (EC 2.7.1.148; 2.7.1.148-RXN)
   no enzyme is linked to this step in the database
5. 2-phospho-4-(cytidine 5'-diphospho)-2-C-methyl-D-erythritol => 2-C-methyl-D-erythritol-2,4-cyclodiphosphate + cytidine-5'-monophosphate (EC 4.6.1.12; RXN0-302)
   enzyme: 2C-methyl-D-erythritol 2,4-cyclodiphosphate synthase, encoded by ispD (SP_1271); located in cytoplasm; evidence: computational, PMID 15189570
6. 2-C-methyl-D-erythritol-2,4-cyclodiphosphate + 2 reduced ferredoxin + H+ => 1-hydroxy-2-methyl-2-(E)-butenyl 4-diphosphate + 2 oxidized ferredoxin + H2O (EC 1.17.7.1; RXN0-882)
   no enzyme is linked to this step in the database
7. 1-hydroxy-2-methyl-2-(E)-butenyl 4-diphosphate + NAD(P)H + H+ => isopentenyl diphosphate + NAD(P)+ + H2O (EC 1.17.1.2; ISPH2-RXN)
   no enzyme is linked to this step in the database
8. isopentenyl diphosphate <=> dimethylallyl diphosphate (EC 5.3.3.2; IPPISOM-RXN)
   enzyme: isopentenyl pyrophosphate isomerase, encoded by SP_0384; located in cytoplasm
9. 1-hydroxy-2-methyl-2-(E)-butenyl 4-diphosphate + NAD(P)H + H+ => dimethylallyl diphosphate + NAD(P)+ + H2O (EC 1.17.1.2; RXN0-884)
   no enzyme is linked to this step in the database
   follows step 6

Genes (3): SP_2127, ispD, SP_0384

Identifier: NONMEVIPP-PWY
Synonyms: nonmevalonate isopentenyl diphosphate biosynthesis; methylerythritol phosphate degradation; MEP degradation; deoxyxylulose phosphate pathway; DOXP pathway; Rohmer pathway; isopentenyl diphosphate biosynthesis -- mevalonate-independent; nonmevalonate isoprenoid pathway; MEP pathway
Pathway class: Polyprenyl Biosynthesis
Part of: superpathway of geranylgeranyldiphosphate biosynthesis II (via MEP)
Evidence: computational
